Organism: Lodderomyces metapsilosis. Proteins placed by automatic annotation (unreviewed entries).

Sub-pathway: thiamine diphosphate from thiamine
Step 1 of 1: thiamine diphosphokinase (EC 2.7.6.2). Genes: I9W82_004065 (A0A8H8DAT5)
  thiamine + ATP = thiamine diphosphate + AMP + H(+) [RHEA:11576]

Sub-pathway: thiamine phosphate from 4-amino-2-methyl-5-diphosphomethylpyrimidine and 4-methyl-5-(2-phosphoethyl)-thiazole
Step 1 of 1: thiamine phosphate synthase (EC 2.5.1.3); hydroxyethylthiazole kinase (EC 2.7.1.50). Genes: I9W82_000589 (A0A8H7ZGU9)
  4-methyl-5-(2-phosphooxyethyl)-thiazole + 4-amino-2-methyl-5-(diphosphooxymethyl)pyrimidine + H(+) = thiamine phosphate + diphosphate [RHEA:22328]
  2-[(2R,5Z)-2-carboxy-4-methylthiazol-5(2H)-ylidene]ethyl phosphate + 4-amino-2-methyl-5-(diphosphooxymethyl)pyrimidine + 2 H(+) = thiamine phosphate + CO2 + diphosphate [RHEA:47844]
  2-(2-carboxy-4-methylthiazol-5-yl)ethyl phosphate + 4-amino-2-methyl-5-(diphosphooxymethyl)pyrimidine + 2 H(+) = thiamine phosphate + CO2 + diphosphate [RHEA:47848]
  5-(2-hydroxyethyl)-4-methylthiazole + ATP = 4-methyl-5-(2-phosphooxyethyl)-thiazole + ADP + H(+) [RHEA:24212]

Not placed at a step:
Member. Genes: I9W82_003871 (A0A8H8D9M3)
  N(6)-(pyridoxal phosphate)-L-lysyl-[4-amino-5-hydroxymethyl-2-methylpyrimidine phosphate synthase] + L-histidyl-[4-amino-5-hydroxymethyl-2-methylpyrimidine phosphate synthase] + 2 Fe(3+) + 4 H2O = L-lysyl-[4-amino-5-hydroxymethyl-2-methylpyrimidine phosphate synthase] + (2S)-2-amino-5-hydroxy-4-oxopentanoyl-[4-amino-5-hydroxymethyl-2-methylpyrimidine phosphate synthase] + 4-amino-2-methyl-5-(phosphooxymethyl)pyrimidine + 3-oxopropanoate + 2 Fe(2+) + 2 H(+) [RHEA:65756]

Pathway: thiamine diphosphate biosynthesis (cofactor biosynthesis) in Lodderomyces metapsilosis.
